# Phytohormone action > gibberellin > modification and degradation > gibberellin 2-oxidase (Ga2-Ox)

Organism: Cenchrus purpureus
Source: MapMan bin assignment (PLAZA 5.0)

Genes assigned to this bin (12):
- GWHGAORA003567
- GWHGAORA003870
- GWHGAORA004833
- GWHGAORA031545
- GWHGAORA034099
- GWHGAORA038539
- GWHGAORA038820
- GWHGAORA039736
- GWHGAORA039758
- GWHGAORA040836
- GWHGAORA040907
- GWHGAORA044858

Identifier: 11.6.3.4
Parent bin: Phytohormone action > gibberellin > modification and degradation
